Organism: Physcomitrium patens
Source: MapMan bin assignment (MapMan store resource 542)

DASS family (6):
pp3c1_39650v3.1, pp3c2_5250v3.1, pp3c15_15560v3.1, pp3c18_1460v3.1, pp3c17_13010v3.1, pp3c18_1490v3.1

Putative silicon efflux transporter (3):
pp3c12_25560v3.1, pp3c12_25580v3.1, pp3c3_31700v3.1

Proton:sodium cation antiporter (2):
pp3c12_4070v3.1 pp3c4_21490v3.1

Phosphate transporter (7):
pp3c19_15180v3.1, pp3c20_8050v3.1, pp3c21_9020v3.1, pp3c23_19750v3.1, pp3c3_10280v3.1, pp3c4_29040v3.1, pp3c8_18880v3.1

MapMan bin: Solute transport > carrier-mediated transport > IT superfamily
Identifier: 24.2.7
Parent bin: Solute transport > carrier-mediated transport
Child terms with annotated genes: Solute transport > carrier-mediated transport > IT superfamily > DASS family (6); Solute transport > carrier-mediated transport > IT superfamily > putative silicon efflux transporter (LSI2) (3); Solute transport > carrier-mediated transport > IT superfamily > proton:sodium cation antiporter (NHD) (2); Solute transport > carrier-mediated transport > IT superfamily > phosphate transporter (PHO) (7)
